Pathway: Citrate cycle (TCA cycle) - Paraglaciecola hydrolytica S66
KEGG pathway phyd00020
Organism: Paraglaciecola hydrolytica S66
The steps and any description are KEGG's general ones. This genome's genes are matched to them by orthology.
Only part of this genome's gene assignments is listed here.
Class: Metabolism > Carbohydrate metabolism

[Reactions]
- Fumarate <=> (S)-Malate. (S)-Malate <=> Fumarate + H2O (R01082, EC 4.2.1.2). Catalysed by fumarate hydratase, class II: aspA (AX660_18200).
